A KEGG organism pathway
Organism: Subtercola endophyticus (Prokaryotes > Bacteria > Actinomycetota > Subtercola)
Projected from a reference pathway through KEGG orthologs, so not all of it need apply to this organism.

Genes:
* LQ955_06350: 3'-5' exonuclease [K02342; EC 2.7.7.7]
* dnaE (LQ955_06905): DNA polymerase III subunit alpha [K02337; EC 2.7.7.7]
* LQ955_12245: DNA polymerase III subunit delta' [K02341; EC 2.7.7.7]
* LQ955_08480: DNA polymerase III subunit delta [K02340; EC 2.7.7.7]
* dnaN (LQ955_15330): DNA polymerase III subunit beta [K02338; EC 2.7.7.7]
* dnaB (LQ955_15975): replicative DNA helicase [K02314; EC 5.6.2.3]
* dnaG (LQ955_05155): DNA primase [K02316; EC 2.7.7.101]
* LQ955_15960: single-stranded DNA-binding protein [K03111]
* LQ955_09765: ribonuclease HII [K03470; EC 3.1.26.4]
* polA (LQ955_06105): DNA polymerase I [K02335; EC 2.7.7.7]
* ligA (LQ955_09610): NAD-dependent DNA ligase LigA [K01972; EC 6.5.1.2]

Name of this pathway: DNA replication - Subtercola endophyticus
KEGG pathway suba03030
Class: Genetic Information Processing > Replication and repair

A complex network of interacting proteins and enzymes is required for DNA replication. Generally, DNA replication follows a multistep enzymatic pathway. At the DNA replication fork, a DNA helicase (DnaB or MCM complex) precedes the DNA synthetic machinery and unwinds the duplex parental DNA in cooperation with the SSB or RPA. On the leading strand, replication occurs continuously in a 5 to 3 direction, whereas on the lagging strand, DNA replication occurs discontinuously by synthesis and joining of short Okazaki fragments. In prokaryotes, the leading strand replication apparatus consists of a DNA polymerase (pol III core), a sliding clamp (beta), and a clamp loader (gamma delta complex). The DNA primase (DnaG) is needed to form RNA primers. Normally, during replication of the lagging-strand DNA template, an RNA primer is removed either by an RNase H or by the 5 to 3 exonuclease activity of DNA pol I, and the DNA ligase joins the Okazaki fragments. In eukaryotes, three DNA polymerases (alpha, delta, and epsilon) have been identified. DNA primase forms a permanent complex with DNA polymerase alpha. PCNA and RFC function as a clamp and a clamp loader. FEN 1 and RNase H1 remove the RNA from the Okazaki fragments and DNA ligase I joins the DNA.
